One subsystem of Minicystis-rosea (paromita98/RECONSTRUCTION-OF-GENOME-SCALE-METABOLIC-MODEL), a genome-scale metabolic model of Minicystis rosea: 15 reactions and 1 gene.

1. cellobiose glucohydrolase, EC 3.2.1.21
   H2O + CELB => 2 beta-D-Glucose  (cytosol)
   Genes: NZ_CP016211_1_3885869_3887206

2. cellobiose glucohydrolase, EC 3.2.1.21
   H2O + CELB => 2 D-Glucose  (cytosol)
   Genes: NZ_CP016211_1_3885869_3887206

3. beta-glucosidase (methyl-alpha-D-glucoside), EC 3.2.1.21
   H2O + alpha-Methyl-D-glucoside <=> D-Glucose + Methanol  (cytosol)
   Genes: NZ_CP016211_1_3885869_3887206

4. beta-glucosidase, EC 3.2.1.21
   H2O + beta-Methylglucoside <=> D-Glucose + Methanol  (cytosol)
   Genes: NZ_CP016211_1_3885869_3887206

5. beta-D-Glucosyl-2-coumarinate glucohydrolase, EC 3.2.1.21
   H2O + beta-D-Glucosyl-2-coumarinate => D-Glucose + 2-Coumarinate  (cytosol)
   Genes: NZ_CP016211_1_3885869_3887206

6. D-Glucoside glucohydrolase, EC 3.2.1.21
   H2O + D-Glucoside => D-Glucose + ROH  (cytosol)
   Genes: NZ_CP016211_1_3885869_3887206

7. Cyanoglycoside glucohydrolase, EC 3.2.1.21
   H2O + Cyanoglycoside => D-Glucose + Cyanohydrin  (cytosol)
   Genes: NZ_CP016211_1_3885869_3887206
   KEGG R04949; MetaNetX MNXR109242

8. cellobiose glucohydrolase, EC 3.2.1.21
   H2O + beta-Cellobiose => 2 beta-D-Glucose  (cytosol)
   Genes: NZ_CP016211_1_3885869_3887206

9. cellobiose glucohydrolase, EC 3.2.1.21
   H2O + alpha-Cellobiose => 2 ALPHA-D-GLUCOSE  (cytosol)
   Genes: NZ_CP016211_1_3885869_3887206

10. Cyanoglycoside glucohydrolase, EC 3.2.1.21
   H2O + Cyanoglycoside => beta-D-Glucose + Cyanohydrin  (cytosol)
   Genes: NZ_CP016211_1_3885869_3887206

11. Cyanoglycoside glucohydrolase, EC 3.2.1.21
   H2O + Cyanoglycoside => Cyanohydrin + ALPHA-D-GLUCOSE  (cytosol)
   Genes: NZ_CP016211_1_3885869_3887206

12. beta-D-Glucosyl-2-coumarinate glucohydrolase, EC 3.2.1.21
   H2O + beta-D-Glucosyl-2-coumarinate => beta-D-Glucose + 2-Coumarinate  (cytosol)
   Genes: NZ_CP016211_1_3885869_3887206

13. beta-D-Glucosyl-2-coumarinate glucohydrolase, EC 3.2.1.21
   H2O + beta-D-Glucosyl-2-coumarinate => 2-Coumarinate + ALPHA-D-GLUCOSE  (cytosol)
   Genes: NZ_CP016211_1_3885869_3887206

14. 1,4-beta-D-Glucan glucohydrolase, EC 3.2.1.21
   H2O + Cellulose => beta-D-Glucose  (cytosol)
   Genes: NZ_CP016211_1_3885869_3887206

15. Extracellular cellulose degradation, EC 3.2.1.21
   499 H2O + Cellulose-e0 => 500 D-Glucose  (extracellular space)
   Genes: NZ_CP016211_1_3885869_3887206

Subsystem: alpha-tomatine degradation